Organism: Rhizoctonia solani AG-1 IA. Proteins placed by automatic annotation (unreviewed entries).

Sub-pathway: (S)-dihydroorotate from bicarbonate
Step 2 of 3: aspartate carbamoyltransferase (EC 2.1.3.2). Genes: AG1IA_08342 (L8WI80)
  carbamoyl phosphate + L-aspartate = N-carbamoyl-L-aspartate + phosphate + H(+) [RHEA:20013]

Sub-pathway: orotate from (S)-dihydroorotate (quinone route)
Step 1 of 1: dihydroorotate dehydrogenase (quinone) (EC 1.3.5.2). Genes: AG1IA_09661 (L8WDS0)
  (S)-dihydroorotate + a quinone = orotate + a quinol [RHEA:30187]

Not placed at a step:
Other members. Genes: AG1IA_06599 (L8WRH0), AG1IA_04157 (L8WYF3), AG1IA_00379 (L8X5K0), AG1IA_00033 (L8XA49)

Pathway: UMP biosynthesis via de novo pathway (pyrimidine metabolism) in Rhizoctonia solani AG-1 IA.
